Thhalv10027543m.g targets (part 2 of 2)
Eutrema salsugineum, PlantRegMap

Method: promoter motif matches that lie in conserved elements or pass the FunTFBS conservation filter

Targets with a motif in a conserved element, continued:
Thhalv10009096m.g, Thhalv10009100m.g, Thhalv10009118m.g, Thhalv10009143m.g, Thhalv10009159m.g, Thhalv10009170m.g, Thhalv10009195m.g, Thhalv10009285m.g, Thhalv10009321m.g, Thhalv10009325m.g, Thhalv10009327m.g, Thhalv10009331m.g, Thhalv10009358m.g, Thhalv10009402m.g, Thhalv10009408m.g, Thhalv10009418m.g, Thhalv10009436m.g, Thhalv10009524m.g, Thhalv10009553m.g, Thhalv10009626m.g, Thhalv10009638m.g, Thhalv10009644m.g, Thhalv10009671m.g, Thhalv10009682m.g, Thhalv10009686m.g,
Thhalv10009696m.g, Thhalv10009707m.g, Thhalv10009731m.g, Thhalv10009773m.g, Thhalv10009776m.g, Thhalv10009816m.g, Thhalv10009825m.g, Thhalv10009828m.g, Thhalv10009838m.g, Thhalv10009847m.g, Thhalv10009863m.g, Thhalv10009880m.g, Thhalv10009918m.g, Thhalv10009934m.g, Thhalv10009964m.g, Thhalv10009970m.g, Thhalv10009985m.g, Thhalv10009998m.g, Thhalv10010031m.g, Thhalv10010059m.g, Thhalv10010103m.g, Thhalv10010115m.g, Thhalv10010119m.g, Thhalv10010153m.g, Thhalv10010160m.g,
Thhalv10010170m.g, Thhalv10010175m.g, Thhalv10010185m.g, Thhalv10010201m.g, Thhalv10010256m.g, Thhalv10010295m.g, Thhalv10010298m.g, Thhalv10010305m.g, Thhalv10010337m.g, Thhalv10010349m.g, Thhalv10010411m.g, Thhalv10010414m.g, Thhalv10010423m.g, Thhalv10010426m.g, Thhalv10010448m.g, Thhalv10010460m.g, Thhalv10010477m.g, Thhalv10010478m.g, Thhalv10010481m.g, Thhalv10010498m.g, Thhalv10010514m.g, Thhalv10010541m.g, Thhalv10010548m.g, Thhalv10010561m.g, Thhalv10010582m.g,
Thhalv10010777m.g, Thhalv10010781m.g, Thhalv10010782m.g, Thhalv10010849m.g, Thhalv10010908m.g, Thhalv10010909m.g, Thhalv10010981m.g, Thhalv10011000m.g, Thhalv10011023m.g, Thhalv10011051m.g, Thhalv10011054m.g, Thhalv10011065m.g, Thhalv10011070m.g, Thhalv10011124m.g, Thhalv10011161m.g, Thhalv10011162m.g, Thhalv10011170m.g, Thhalv10011171m.g, Thhalv10011214m.g, Thhalv10011215m.g, Thhalv10011221m.g, Thhalv10011292m.g, Thhalv10011303m.g, Thhalv10011306m.g, Thhalv10011316m.g,
Thhalv10011318m.g, Thhalv10011337m.g, Thhalv10011340m.g, Thhalv10011359m.g, Thhalv10011377m.g, Thhalv10011393m.g, Thhalv10011415m.g, Thhalv10011454m.g, Thhalv10011468m.g, Thhalv10011482m.g, Thhalv10011503m.g, Thhalv10011512m.g, Thhalv10011534m.g, Thhalv10011551m.g, Thhalv10011571m.g, Thhalv10011590m.g, Thhalv10011650m.g, Thhalv10011676m.g, Thhalv10011709m.g, Thhalv10011737m.g, Thhalv10011774m.g, Thhalv10011997m.g, Thhalv10012153m.g, Thhalv10012201m.g, Thhalv10012251m.g,
Thhalv10012308m.g, Thhalv10012368m.g, Thhalv10012457m.g, Thhalv10012463m.g, Thhalv10012484m.g, Thhalv10012492m.g, Thhalv10012498m.g, Thhalv10012516m.g, Thhalv10012522m.g, Thhalv10012528m.g, Thhalv10012544m.g, Thhalv10012545m.g, Thhalv10012564m.g, Thhalv10012596m.g, Thhalv10012600m.g, Thhalv10012615m.g, Thhalv10012633m.g, Thhalv10012661m.g, Thhalv10012670m.g, Thhalv10012677m.g, Thhalv10012678m.g, Thhalv10012680m.g, Thhalv10012690m.g, Thhalv10012699m.g, Thhalv10012711m.g,
Thhalv10012715m.g, Thhalv10012720m.g, Thhalv10012721m.g, Thhalv10012734m.g, Thhalv10012748m.g, Thhalv10012753m.g, Thhalv10012777m.g, Thhalv10012782m.g, Thhalv10012783m.g, Thhalv10012803m.g, Thhalv10012806m.g, Thhalv10012809m.g, Thhalv10012818m.g, Thhalv10012834m.g, Thhalv10012865m.g, Thhalv10012890m.g, Thhalv10012891m.g, Thhalv10012894m.g, Thhalv10012905m.g, Thhalv10012953m.g, Thhalv10012984m.g, Thhalv10013008m.g, Thhalv10013011m.g, Thhalv10013015m.g, Thhalv10013039m.g,
Thhalv10013050m.g, Thhalv10013077m.g, Thhalv10013088m.g, Thhalv10013102m.g, Thhalv10013114m.g, Thhalv10013133m.g, Thhalv10013195m.g, Thhalv10013206m.g, Thhalv10013274m.g, Thhalv10013295m.g, Thhalv10013311m.g, Thhalv10013351m.g, Thhalv10013361m.g, Thhalv10013364m.g, Thhalv10013373m.g, Thhalv10013440m.g, Thhalv10013469m.g, Thhalv10013472m.g, Thhalv10013477m.g, Thhalv10013484m.g, Thhalv10013545m.g, Thhalv10013588m.g, Thhalv10013622m.g, Thhalv10013654m.g, Thhalv10013671m.g,
Thhalv10013700m.g, Thhalv10013710m.g, Thhalv10013757m.g, Thhalv10013850m.g, Thhalv10013851m.g, Thhalv10013887m.g, Thhalv10013888m.g, Thhalv10013895m.g, Thhalv10013906m.g, Thhalv10013921m.g, Thhalv10013965m.g, Thhalv10013967m.g, Thhalv10013981m.g, Thhalv10013996m.g, Thhalv10013997m.g, Thhalv10014006m.g, Thhalv10014080m.g, Thhalv10014094m.g, Thhalv10014107m.g, Thhalv10014121m.g, Thhalv10014122m.g, Thhalv10014124m.g, Thhalv10014142m.g, Thhalv10014193m.g, Thhalv10014195m.g,
Thhalv10014221m.g, Thhalv10014227m.g, Thhalv10014334m.g, Thhalv10014355m.g, Thhalv10014362m.g, Thhalv10014414m.g, Thhalv10014432m.g, Thhalv10014435m.g, Thhalv10014512m.g, Thhalv10014528m.g, Thhalv10014547m.g, Thhalv10014552m.g, Thhalv10014592m.g, Thhalv10014612m.g, Thhalv10014626m.g, Thhalv10014640m.g, Thhalv10014686m.g, Thhalv10014692m.g, Thhalv10014736m.g, Thhalv10014753m.g, Thhalv10014755m.g, Thhalv10014763m.g, Thhalv10014797m.g, Thhalv10014805m.g, Thhalv10014808m.g,
Thhalv10014812m.g, Thhalv10014813m.g, Thhalv10014824m.g, Thhalv10014828m.g, Thhalv10014829m.g, Thhalv10014833m.g, Thhalv10014835m.g, Thhalv10014837m.g, Thhalv10014875m.g, Thhalv10014914m.g, Thhalv10014927m.g, Thhalv10014928m.g, Thhalv10014941m.g, Thhalv10014944m.g, Thhalv10014968m.g, Thhalv10014980m.g, Thhalv10014987m.g, Thhalv10014999m.g, Thhalv10015000m.g, Thhalv10015010m.g, Thhalv10015202m.g, Thhalv10015229m.g, Thhalv10015237m.g, Thhalv10015320m.g, Thhalv10015370m.g,
Thhalv10015380m.g, Thhalv10015395m.g, Thhalv10015396m.g, Thhalv10015399m.g, Thhalv10015488m.g, Thhalv10015550m.g, Thhalv10015577m.g, Thhalv10015674m.g, Thhalv10015733m.g, Thhalv10015755m.g, Thhalv10015774m.g, Thhalv10015784m.g, Thhalv10015791m.g, Thhalv10015802m.g, Thhalv10015815m.g, Thhalv10015850m.g, Thhalv10015851m.g, Thhalv10015868m.g, Thhalv10015871m.g, Thhalv10015875m.g, Thhalv10015931m.g, Thhalv10015941m.g, Thhalv10015965m.g, Thhalv10015969m.g, Thhalv10015982m.g,
Thhalv10016043m.g, Thhalv10016057m.g, Thhalv10016083m.g, Thhalv10016100m.g, Thhalv10016101m.g, Thhalv10016125m.g, Thhalv10016134m.g, Thhalv10016146m.g, Thhalv10016162m.g, Thhalv10016173m.g, Thhalv10016179m.g, Thhalv10016228m.g, Thhalv10016252m.g, Thhalv10016271m.g, Thhalv10016286m.g, Thhalv10016307m.g, Thhalv10016322m.g, Thhalv10016346m.g, Thhalv10016347m.g, Thhalv10016362m.g, Thhalv10016366m.g, Thhalv10016398m.g, Thhalv10016407m.g, Thhalv10016442m.g, Thhalv10016446m.g,
Thhalv10016480m.g, Thhalv10016489m.g, Thhalv10016501m.g, Thhalv10016533m.g, Thhalv10016538m.g, Thhalv10016555m.g, Thhalv10016626m.g, Thhalv10016654m.g, Thhalv10016668m.g, Thhalv10016684m.g, Thhalv10016686m.g, Thhalv10016719m.g, Thhalv10016757m.g, Thhalv10016764m.g, Thhalv10016896m.g, Thhalv10016966m.g, Thhalv10016992m.g, Thhalv10016998m.g, Thhalv10017016m.g, Thhalv10017031m.g, Thhalv10017070m.g, Thhalv10017095m.g, Thhalv10017135m.g, Thhalv10017137m.g, Thhalv10017177m.g,
Thhalv10017217m.g, Thhalv10017290m.g, Thhalv10017356m.g, Thhalv10017472m.g, Thhalv10017557m.g, Thhalv10017566m.g, Thhalv10017606m.g, Thhalv10017691m.g, Thhalv10017703m.g, Thhalv10017783m.g, Thhalv10017822m.g, Thhalv10017869m.g, Thhalv10017872m.g, Thhalv10017916m.g, Thhalv10017924m.g, Thhalv10017983m.g, Thhalv10017990m.g, Thhalv10017993m.g, Thhalv10018004m.g, Thhalv10018029m.g, Thhalv10018057m.g, Thhalv10018079m.g, Thhalv10018104m.g, Thhalv10018115m.g, Thhalv10018132m.g,
Thhalv10018143m.g, Thhalv10018180m.g, Thhalv10018219m.g, Thhalv10018241m.g, Thhalv10018253m.g, Thhalv10018267m.g, Thhalv10018269m.g, Thhalv10018278m.g, Thhalv10018303m.g, Thhalv10018309m.g, Thhalv10018312m.g, Thhalv10018319m.g, Thhalv10018360m.g, Thhalv10018391m.g, Thhalv10018393m.g, Thhalv10018484m.g, Thhalv10018491m.g, Thhalv10018522m.g, Thhalv10018541m.g, Thhalv10018581m.g, Thhalv10018601m.g, Thhalv10018615m.g, Thhalv10018620m.g, Thhalv10018756m.g, Thhalv10018757m.g,
Thhalv10018762m.g, Thhalv10018802m.g, Thhalv10018838m.g, Thhalv10018950m.g, Thhalv10018969m.g, Thhalv10018989m.g, Thhalv10018994m.g, Thhalv10019026m.g, Thhalv10019051m.g, Thhalv10019066m.g, Thhalv10019068m.g, Thhalv10019088m.g, Thhalv10019092m.g, Thhalv10019106m.g, Thhalv10019107m.g, Thhalv10019130m.g, Thhalv10019131m.g, Thhalv10019154m.g, Thhalv10019155m.g, Thhalv10019166m.g, Thhalv10019211m.g, Thhalv10019262m.g, Thhalv10019265m.g, Thhalv10019274m.g, Thhalv10019277m.g,
Thhalv10019289m.g, Thhalv10019307m.g, Thhalv10019314m.g, Thhalv10019434m.g, Thhalv10019455m.g, Thhalv10019475m.g, Thhalv10019620m.g, Thhalv10019625m.g, Thhalv10019633m.g, Thhalv10019654m.g, Thhalv10019658m.g, Thhalv10019732m.g, Thhalv10019748m.g, Thhalv10019788m.g, Thhalv10019806m.g, Thhalv10019859m.g, Thhalv10019881m.g, Thhalv10019904m.g, Thhalv10019906m.g, Thhalv10019935m.g, Thhalv10019957m.g, Thhalv10019963m.g, Thhalv10019976m.g, Thhalv10019977m.g, Thhalv10019986m.g,
Thhalv10020013m.g, Thhalv10020015m.g, Thhalv10020033m.g, Thhalv10020062m.g, Thhalv10020072m.g, Thhalv10020073m.g, Thhalv10020086m.g, Thhalv10020100m.g, Thhalv10020101m.g, Thhalv10020126m.g, Thhalv10020148m.g, Thhalv10020161m.g, Thhalv10020178m.g, Thhalv10020222m.g, Thhalv10020241m.g, Thhalv10020243m.g, Thhalv10020260m.g, Thhalv10020293m.g, Thhalv10020337m.g, Thhalv10020338m.g, Thhalv10020373m.g, Thhalv10020381m.g, Thhalv10020390m.g, Thhalv10020397m.g, Thhalv10020471m.g,
Thhalv10020476m.g, Thhalv10020482m.g, Thhalv10020485m.g, Thhalv10020514m.g, Thhalv10020556m.g, Thhalv10020620m.g, Thhalv10020633m.g, Thhalv10020636m.g, Thhalv10020660m.g, Thhalv10020668m.g, Thhalv10020682m.g, Thhalv10020683m.g, Thhalv10020685m.g, Thhalv10020689m.g, Thhalv10020690m.g, Thhalv10020692m.g, Thhalv10020720m.g, Thhalv10020730m.g, Thhalv10020789m.g, Thhalv10020815m.g, Thhalv10020825m.g, Thhalv10020828m.g, Thhalv10020851m.g, Thhalv10020874m.g, Thhalv10020951m.g,
Thhalv10020980m.g, Thhalv10021012m.g, Thhalv10021018m.g, Thhalv10021026m.g, Thhalv10021053m.g, Thhalv10021072m.g, Thhalv10021096m.g, Thhalv10021117m.g, Thhalv10021124m.g, Thhalv10021141m.g, Thhalv10021156m.g, Thhalv10021157m.g, Thhalv10021174m.g, Thhalv10021184m.g, Thhalv10021197m.g, Thhalv10021228m.g, Thhalv10021243m.g, Thhalv10021246m.g, Thhalv10021250m.g, Thhalv10021263m.g, Thhalv10021264m.g, Thhalv10021291m.g, Thhalv10021296m.g, Thhalv10021327m.g, Thhalv10021362m.g,
Thhalv10021375m.g, Thhalv10021380m.g, Thhalv10021383m.g, Thhalv10021391m.g, Thhalv10021407m.g, Thhalv10021446m.g, Thhalv10021482m.g, Thhalv10021487m.g, Thhalv10021563m.g, Thhalv10021632m.g, Thhalv10021648m.g, Thhalv10021676m.g, Thhalv10021697m.g, Thhalv10021715m.g, Thhalv10021734m.g, Thhalv10021741m.g, Thhalv10021751m.g, Thhalv10021767m.g, Thhalv10021768m.g, Thhalv10021777m.g, Thhalv10021810m.g, Thhalv10021826m.g, Thhalv10021877m.g, Thhalv10021898m.g, Thhalv10021911m.g,
Thhalv10021940m.g, Thhalv10022038m.g, Thhalv10022040m.g, Thhalv10022098m.g, Thhalv10022167m.g, Thhalv10022191m.g, Thhalv10022204m.g, Thhalv10022231m.g, Thhalv10022246m.g, Thhalv10022271m.g, Thhalv10022284m.g, Thhalv10022353m.g, Thhalv10022413m.g, Thhalv10022435m.g, Thhalv10022439m.g, Thhalv10022461m.g, Thhalv10022536m.g, Thhalv10022547m.g, Thhalv10022565m.g, Thhalv10022572m.g, Thhalv10022581m.g, Thhalv10022585m.g, Thhalv10022589m.g, Thhalv10022626m.g, Thhalv10022629m.g,
Thhalv10022645m.g, Thhalv10022652m.g, Thhalv10022709m.g, Thhalv10022716m.g, Thhalv10022727m.g, Thhalv10022742m.g, Thhalv10022749m.g, Thhalv10022919m.g, Thhalv10022939m.g, Thhalv10022940m.g, Thhalv10022947m.g, Thhalv10023043m.g, Thhalv10023098m.g, Thhalv10023122m.g, Thhalv10023125m.g, Thhalv10023225m.g, Thhalv10023240m.g, Thhalv10023246m.g, Thhalv10023263m.g, Thhalv10023272m.g, Thhalv10023277m.g, Thhalv10023291m.g, Thhalv10023302m.g, Thhalv10023338m.g, Thhalv10023366m.g,
Thhalv10023391m.g, Thhalv10023397m.g, Thhalv10023456m.g, Thhalv10023525m.g, Thhalv10023539m.g, Thhalv10023592m.g, Thhalv10023594m.g, Thhalv10023605m.g, Thhalv10023612m.g, Thhalv10023739m.g, Thhalv10023744m.g, Thhalv10023764m.g, Thhalv10023869m.g, Thhalv10023872m.g, Thhalv10023900m.g, Thhalv10023929m.g, Thhalv10023930m.g, Thhalv10023967m.g, Thhalv10023975m.g, Thhalv10023990m.g, Thhalv10024002m.g, Thhalv10024004m.g, Thhalv10024032m.g, Thhalv10024099m.g, Thhalv10024139m.g,
Thhalv10024146m.g, Thhalv10024154m.g, Thhalv10024185m.g, Thhalv10024197m.g, Thhalv10024200m.g, Thhalv10024215m.g, Thhalv10024228m.g, Thhalv10024235m.g, Thhalv10024246m.g, Thhalv10024251m.g, Thhalv10024254m.g, Thhalv10024261m.g, Thhalv10024269m.g, Thhalv10024270m.g, Thhalv10024312m.g, Thhalv10024337m.g, Thhalv10024340m.g, Thhalv10024374m.g, Thhalv10024394m.g, Thhalv10024401m.g, Thhalv10024449m.g, Thhalv10024455m.g, Thhalv10024457m.g, Thhalv10024471m.g, Thhalv10024475m.g,
Thhalv10024482m.g, Thhalv10024489m.g, Thhalv10024497m.g, Thhalv10024552m.g, Thhalv10024554m.g, Thhalv10024555m.g, Thhalv10024580m.g, Thhalv10024609m.g, Thhalv10024628m.g, Thhalv10024709m.g, Thhalv10024733m.g, Thhalv10024738m.g, Thhalv10024744m.g, Thhalv10024787m.g, Thhalv10024808m.g, Thhalv10024841m.g, Thhalv10024864m.g, Thhalv10024874m.g, Thhalv10024900m.g, Thhalv10024923m.g, Thhalv10024938m.g, Thhalv10024961m.g, Thhalv10024966m.g, Thhalv10024986m.g, Thhalv10025027m.g,
Thhalv10025116m.g, Thhalv10025157m.g, Thhalv10025164m.g, Thhalv10025186m.g, Thhalv10025194m.g, Thhalv10025220m.g, Thhalv10025266m.g, Thhalv10025271m.g, Thhalv10025286m.g, Thhalv10025322m.g, Thhalv10025332m.g, Thhalv10025335m.g, Thhalv10025342m.g, Thhalv10025344m.g, Thhalv10025350m.g, Thhalv10025364m.g, Thhalv10025374m.g, Thhalv10025407m.g, Thhalv10025433m.g, Thhalv10025454m.g, Thhalv10025456m.g, Thhalv10025541m.g, Thhalv10025570m.g, Thhalv10025610m.g, Thhalv10025612m.g,
Thhalv10025657m.g, Thhalv10025691m.g, Thhalv10025694m.g, Thhalv10025747m.g, Thhalv10025764m.g, Thhalv10025771m.g, Thhalv10025775m.g, Thhalv10025802m.g, Thhalv10025847m.g, Thhalv10025875m.g, Thhalv10025887m.g, Thhalv10025910m.g, Thhalv10025946m.g, Thhalv10025993m.g, Thhalv10026008m.g, Thhalv10026039m.g, Thhalv10026041m.g, Thhalv10026051m.g, Thhalv10026090m.g, Thhalv10026093m.g, Thhalv10026097m.g, Thhalv10026108m.g, Thhalv10026144m.g, Thhalv10026152m.g, Thhalv10026162m.g,
Thhalv10026170m.g, Thhalv10026187m.g, Thhalv10026197m.g, Thhalv10026250m.g, Thhalv10026272m.g, Thhalv10026280m.g, Thhalv10026317m.g, Thhalv10026347m.g, Thhalv10026361m.g, Thhalv10026375m.g, Thhalv10026434m.g, Thhalv10026477m.g, Thhalv10026538m.g, Thhalv10026563m.g, Thhalv10026572m.g, Thhalv10026587m.g, Thhalv10026627m.g, Thhalv10026639m.g, Thhalv10026646m.g, Thhalv10026659m.g, Thhalv10026689m.g, Thhalv10026833m.g, Thhalv10026911m.g, Thhalv10026942m.g, Thhalv10026968m.g,
Thhalv10026969m.g, Thhalv10027020m.g, Thhalv10027047m.g, Thhalv10027059m.g, Thhalv10027072m.g, Thhalv10027118m.g, Thhalv10027164m.g, Thhalv10027216m.g, Thhalv10027219m.g, Thhalv10027281m.g, Thhalv10027320m.g, Thhalv10027356m.g, Thhalv10027389m.g, Thhalv10027396m.g, Thhalv10027483m.g, Thhalv10027521m.g, Thhalv10027542m.g, Thhalv10027549m.g, Thhalv10027589m.g, Thhalv10027602m.g, Thhalv10027613m.g, Thhalv10027621m.g, Thhalv10027627m.g, Thhalv10027657m.g, Thhalv10027659m.g,
Thhalv10027697m.g, Thhalv10027830m.g, Thhalv10027879m.g, Thhalv10027951m.g, Thhalv10027962m.g, Thhalv10027995m.g, Thhalv10028044m.g, Thhalv10028095m.g, Thhalv10028144m.g, Thhalv10028221m.g, Thhalv10028262m.g, Thhalv10028284m.g, Thhalv10028349m.g, Thhalv10028358m.g, Thhalv10028368m.g, Thhalv10028412m.g, Thhalv10028417m.g, Thhalv10028426m.g, Thhalv10028436m.g, Thhalv10028463m.g, Thhalv10028465m.g, Thhalv10028537m.g, Thhalv10028542m.g, Thhalv10028573m.g, Thhalv10028574m.g,
Thhalv10028584m.g, Thhalv10028589m.g, Thhalv10028590m.g, Thhalv10028638m.g, Thhalv10028644m.g, Thhalv10028645m.g, Thhalv10028671m.g, Thhalv10028700m.g, Thhalv10028743m.g, Thhalv10028744m.g, Thhalv10028762m.g, Thhalv10028766m.g, Thhalv10028768m.g, Thhalv10028781m.g, Thhalv10028782m.g, Thhalv10028842m.g, Thhalv10028843m.g, Thhalv10028857m.g, Thhalv10028864m.g, Thhalv10028869m.g, Thhalv10028897m.g, Thhalv10028926m.g, Thhalv10028927m.g, Thhalv10028937m.g, Thhalv10028983m.g,
Thhalv10029033m.g, Thhalv10029049m.g, Thhalv10029076m.g, Thhalv10029231m.g, Thhalv10029315m.g, Thhalv10029345m.g, Thhalv10029403m.g, Thhalv10029407m.g, Thhalv10029427m.g, Thhalv10029450m.g, Thhalv10029452m.g, Thhalv10029529m.g
